A KEGG organism pathway
Organism: Temperatibacter marinus (Prokaryotes > Bacteria > Alphaproteobacteria > Temperatibacter)
Projected from a reference pathway through KEGG orthologs, so not all of it need apply to this organism.

Reaction sequence 1 (genes listed for only part of it):
1) L-Tyrosine <=> 3-(4-Hydroxyphenyl)pyruvate. L-Tyrosine + 2-Oxoglutarate <=> 3-(4-Hydroxyphenyl)pyruvate + L-Glutamate (R00734, EC 2.6.1.1, 2.6.1.9). Catalysed by aspartate aminotransferase: QGN29_02030; aspartate aminotransferase: QGN29_03500; histidinol-phosphate aminotransferase: hisC (QGN29_06500).
2) 3-(4-Hydroxyphenyl)pyruvate => Homogentisate. 3-(4-Hydroxyphenyl)pyruvate + Oxygen <=> Homogentisate + CO2 (R02521, EC 1.13.11.27). Catalysed by 4-hydroxyphenylpyruvate dioxygenase: hppD (QGN29_10815).
3) Homogentisate => 4-Maleylacetoacetate. Reaction R02519. No gene is listed for this step.
4) 4-Maleylacetoacetate <=> 4-Fumarylacetoacetate (R03181, EC 5.2.1.2). Catalysed by maleylacetoacetate isomerase: maiA (QGN29_10830).
5) 4-Fumarylacetoacetate => Acetoacetate + Fumarate. Acetoacetate + Fumarate <=> 4-Fumarylacetoacetate + H2O (R01364, EC 3.7.1.2). Catalysed by fumarylacetoacetate (FAA) hydrolase: QGN29_04280, QGN29_10825.

Further reactions:
- 5-Carboxymethyl-2-hydroxymuconate <=> 5-Carboxy-2-oxohept-3-enedioate (R04379, EC 5.3.3.10). Catalysed by 5-carboxymethyl-2-hydroxymuconate isomerase: QGN29_13220.
- 3,4-Dihydroxy-L-phenylalanine => Dopamine. 3,4-Dihydroxy-L-phenylalanine <=> Dopamine + CO2 (R02080, EC 4.1.1.28). Catalysed by aromatic-L-amino-acid/L-tryptophan decarboxylase: QGN29_06475.
- L-Tyrosine => Tyramine. L-Tyrosine <=> Tyramine + CO2 (R00736, EC 4.1.1.28). Catalysed by aromatic-L-amino-acid/L-tryptophan decarboxylase: QGN29_06475.
- Succinate semialdehyde => Succinate. Succinate semialdehyde + NAD+ + H2O <=> Succinate + NADH + H+ (R00713, EC 1.2.1.16). Catalysed by succinate-semialdehyde dehydrogenase / glutarate-semialdehyde dehydrogenase: QGN29_01170, QGN29_02120.
- Succinate semialdehyde => Succinate. Succinate semialdehyde + NADP+ + H2O <=> Succinate + NADPH + H+ (R00714, EC 1.2.1.16, 1.2.1.79). Catalysed by succinate-semialdehyde dehydrogenase / glutarate-semialdehyde dehydrogenase: QGN29_01170, QGN29_02120.
- 3,4-Dihydroxyphenylethyleneglycol <=> 3,4-Dihydroxymandelaldehyde. 3,4-Dihydroxyphenylethyleneglycol + NAD+ <=> 3,4-Dihydroxymandelaldehyde + NADH + H+ (R04880, EC 1.1.1.1). Catalysed by S-(hydroxymethyl)glutathione dehydrogenase / alcohol dehydrogenase: QGN29_06315.

Compounds on the reference map, across all species:
Pyruvate; Succinate; L-Tyrosine; Fumarate; Phenol; Acetoacetate; Succinate semialdehyde; 3,4-Dihydroxy-L-phenylalanine; Tyramine; Hydroquinone; Homogentisate; L-Noradrenaline; 2,5-Dihydroxybenzoate; 4-Hydroxyphenylacetate; L-Adrenaline; 4-Coumarate; Dopaquinone; 4-Maleylacetoacetate; 3,5-Diiodo-L-tyrosine; 4-Fumarylacetoacetate; 3,4-Dihydroxyphenylacetate; 3-(4-Hydroxyphenyl)pyruvate; Maleic acid; L-Dopachrome; Thyroxine; Rosmarinate; Maleylpyruvate; N-Methyltyramine; Triiodothyronine; 3-Fumarylpyruvate; 3-Iodo-L-tyrosine; 2-Oxohept-3-enedioate; 4-Chlorophenylacetate; Dopamine; 4-Hydroxyphenylacetaldehyde; (R)-3-(4-Hydroxyphenyl)lactate; 3,4-Dihydroxyphenylacetaldehyde; 3-(3,4-Dihydroxyphenyl)pyruvate; 5-Carboxy-2-oxohept-3-enedioate; 5,6-Dihydroxyindole-2-carboxylate; 5-Carboxymethyl-2-hydroxymuconate; 3-Amino-3-(4-hydroxyphenyl)propanoate; 2-Hydroxy-5-carboxymethylmuconate semialdehyde; 4-(L-Alanin-3-yl)-2-hydroxy-cis,cis-muconate 6-semialdehyde; 5-(L-Alanin-3-yl)-2-hydroxy-cis,cis-muconate 6-semialdehyde; 4-Hydroxyphenylacetyl-CoA; 2-Hydroxy-3-(4-hydroxyphenyl)propenoate; 3,4-Dihydroxyphenylethyleneglycol; 3,4-Dihydroxymandelaldehyde; 5,6-Dihydroxyindole; Indole-5,6-quinone; 3,4-Dihydroxymandelate; 3-Methoxy-4-hydroxyphenylacetaldehyde; Homovanillate; 3-Methoxy-4-hydroxyphenylglycolaldehyde; 3-Methoxy-4-hydroxymandelate; Gentisate aldehyde; 3-Methoxytyramine; L-Metanephrine; L-Normetanephrine; 3-Hydroxyphenylacetate; 3-Methoxy-4-hydroxyphenylethyleneglycol; 4-Hydroxyphenylacetylglutamic acid; p-Hydroxyphenylacetylglycine; 2-Hydroxyhepta-2,4-dienedioate; 2-Carboxy-2,3-dihydro-5,6-dihydroxyindole; 4-Hydroxyphenylethanol; Salidroside; Stizolobate; Stizolobinate; Hordenine; 2,4-Dihydroxyhept-2-enedioate; 3,4-Dihydroxyphenylpropanoate; Cysteinyldopa; Phaeomelanin; Eumelanin; 5,6-Indolequinone-2-carboxylic acid; (R)-3-(3,4-Dihydroxyphenyl)lactate

This pathway is Tyrosine metabolism - Temperatibacter marinus.
KEGG pathway tmk00350
Class: Metabolism > Amino acid metabolism

Related pathways:
- Citrate cycle (TCA cycle); Phenylalanine metabolism; Phenylalanine, tyrosine and tryptophan biosynthesis; Pyruvate metabolism; Butanoate metabolism
